One subsystem of 2487071.3 (emmamglass/ProbioticsAndWomensHealth), a genome-scale metabolic model of Epilithonimonas vandammei: 3 reactions and 4 genes.
The model file names no subsystems; reactions are grouped by the subsystem or pathway that their identifiers have in BiGG, VMH, KEGG or MetaCyc, so a group may be only a fragment of its pathway.
Identifiers like cio:CEQ15_17720 are KEGG genes, often of other species, which seem to stand in for this genome's matching genes.

1. UDP-N-acetylmuramate:L-alanine ligase (ADP-forming), EC 6.3.2.8
   UDP-MurNAc + ATP + L-Alanine -> ADP + Phosphate + H+ + UDP-N-acetylmuramoyl-L-alanine  (cytosol)
   Genes: cio:CEQ15_17720 or saf:SULAZ_1581

2. UDP-N-acetylmuramoyl-L-alanine:D-glutamate ligase(ADP-forming), EC 6.3.2.9
   UDP-N-acetylmuramoyl-L-alanine + D-Glutamate + ATP -> UDP-N-acetylmuramoyl-L-alanyl-D-glutamate + ADP + Phosphate + H+  (cytosol)
   Genes: clac:EG342_04935

3. Glutamate Racemase, EC 5.1.1.3
   L-Glutamate <-> D-Glutamate  (cytosol)
   Genes: chry:CEY12_17950

Subsystem: D-Glutamine and D-glutamate metabolism